Protein homeostasis > protein storage > seed storage protein activities > 7S globulin family > vicilin seed storage protein
Glycine max, MapMan bin assignment (MapMan store resource 533)

Identifier: 19.5.1.4.1
Parent bin: Protein homeostasis > protein storage > seed storage protein activities > 7S globulin family

Genes assigned to this bin (2):
- LOC100780895 (vicilin-like seed storage protein At2g18540)
- LOC100813415 (vicilin-like seed storage protein At2g18540)
